Methane metabolism - Sporolactobacillus terrae
KEGG pathway stea00680
Organism: Sporolactobacillus terrae (Prokaryotes > Bacteria > Bacilli > Sporolactobacillus)
The steps and any description are KEGG's general ones. This genome's genes are matched to them by orthology.
Class: Metabolism > Energy metabolism

Methane is metabolized principally by methanotrophs and methanogens in the global carbon cycle. Methanotrophs consume methane as the only source of carbon, while methanogens produce methane as a metabolic byproduct. Methylotrophs, which are microorganisms that can obtain energy for growth by oxidizing one-carbon compounds, such as methanol and methane, are situated between methanotrophs and methanogens. Methanogens can obtain energy for growth by converting a limited number of substrates to methane under anaerobic conditions. Three types of methanogenic pathways are known: CO2 to methane, methanol to methane, and acetate to methane. Methanogens use 2-mercaptoethanesulfonate (CoM; coenzyme M) as the terminal methyl carrier in methanogenesis and have four enzymes for CoM biosynthesis. Coenzyme B-Coenzyme M heterodisulfide reductase (Hdr), requiring for the final reaction steps of methanogenic pathway, is divided into two types: cytoplasmic HdrABC in most methanogens and membrane-bound HdrED in Methanosarcina species. In methanotrophs and methyltrophs methane is oxidized to form formaldehyde, which is at the diverging point for further oxidation to CO2 for energy source and assimilation for biosynthesis. There are three pathways that convert formaldehyde to C2 or C3 compounds: serine pathway, ribulose monophosphate pathway, and xylulose monophosphate pathway. The first two pathways are found in prokaryotes and the third is found in yeast. As a special case of methylotrophs, various amines can be used as carbon sources in trimethylamine metabolism.

[Formaldehyde assimilation, ribulose monophosphate pathway (module M00345, partly present)]
(1) D-Ribulose 5-phosphate + Formaldehyde <=> D-arabino-Hex-3-ulose 6-phosphate (R05338, EC 4.1.2.43). Catalysed by 3-hexulose-6-phosphate synthase: C0679_04045.
(2) D-arabino-Hex-3-ulose 6-phosphate <=> D-Fructose 6-phosphate (R05339, EC 5.3.1.27). Catalysed by 6-phospho-3-hexuloisomerase: hxlB (C0679_04050).
(3) D-Fructose 6-phosphate => D-Fructose 1,6-bisphosphate. ATP + D-Fructose 6-phosphate <=> ADP + D-Fructose 1,6-bisphosphate (R00756, EC 2.7.1.11). Catalysed by 6-phosphofructokinase 1: pfkA (C0679_10445).
(4) D-Fructose 1,6-bisphosphate <=> D-Glyceraldehyde 3-phosphate. Reaction R01068. No gene is listed for this step.

[Further reactions]
  Glycine => L-Serine. 5,10-Methylenetetrahydrofolate + Glycine + H2O <=> Tetrahydrofolate + L-Serine (R00945, EC 2.1.2.1). Catalysed by glycine hydroxymethyltransferase: C0679_14255.
  2-Phospho-D-glycerate <=> Phosphoenolpyruvate. 2-Phospho-D-glycerate <=> Phosphoenolpyruvate + H2O (R00658, EC 4.2.1.11). Catalysed by enolase 1/2/3: C0679_04820.
  Acetate <=> Acetyl phosphate. ATP + Acetate <=> ADP + Acetyl phosphate (R00315, EC 2.7.2.1). Catalysed by acetate kinase: C0679_10485.
  Acetyl phosphate <=> Acetyl-CoA. Acetyl-CoA + Orthophosphate <=> CoA + Acetyl phosphate (R00230, EC 2.3.1.8). Catalysed by phosphate acetyltransferase: pta (C0679_14530).
  Acetate <=> Acetyl-CoA. ATP + Acetate + CoA <=> AMP + Diphosphate + Acetyl-CoA (R00235, EC 6.2.1.1). Catalysed by acetyl-CoA synthetase: C0679_07820.
  D-Fructose 1,6-bisphosphate => D-Fructose 6-phosphate. D-Fructose 1,6-bisphosphate + H2O <=> D-Fructose 6-phosphate + Orthophosphate (R00762, EC 3.1.3.11). Catalysed by fructose-1,6-bisphosphatase III: C0679_10095.
  3-Phospho-D-glycerate => 3-Phosphonooxypyruvate. 3-Phospho-D-glycerate + NAD+ <=> 3-Phosphonooxypyruvate + NADH + H+ (R01513, EC 1.1.1.95). Catalysed by D-3-phosphoglycerate dehydrogenase / 2-oxoglutarate reductase: C0679_01120, C0679_03135, C0679_05160.
  L-Serine => 5,10-Methylenetetrahydromethanopterin. L-Serine + 5,6,7,8-Tetrahydromethanopterin <=> 5,10-Methylenetetrahydromethanopterin + Glycine + H2O (R09099, EC 2.1.2.1). Catalysed by glycine hydroxymethyltransferase: C0679_14255.
  2-Phospho-D-glycerate <=> 3-Phospho-D-glycerate (R01518, EC 5.4.2.11). Catalysed by 2,3-bisphosphoglycerate-dependent phosphoglycerate mutase: C0679_08010, C0679_08660.

[Compounds on the reference map, across all species]
CO2; Pyruvate; Acetyl-CoA; Acetate; Oxaloacetate; Glycine; Glyoxylate; Formate; L-Serine; Formaldehyde; Phosphoenolpyruvate; L-Tyrosine; D-Fructose 6-phosphate; Tetrahydrofolate; Glycerone phosphate; D-Glyceraldehyde 3-phosphate; Methanol; 5,10-Methylenetetrahydrofolate; (S)-Malate; Hydroxypyruvate; Glycerone; 3-Phospho-D-glycerate; D-Ribulose 5-phosphate; Methylamine; Acetyl phosphate; D-Xylulose 5-phosphate; CO; D-Glycerate; 2-Oxoadipate; D-Fructose 1,6-bisphosphate; Tyramine; Dimethylamine; Trimethylamine; Sulfoacetaldehyde; 2-Phospho-D-glycerate; Methanofuran; Coenzyme F420; Formylmethanofuran; O-Phospho-L-serine; S-Formylglutathione; N-Methyl-L-glutamate; Reduced coenzyme F420; Trimethylamine N-oxide; 5,6,7,8-Tetrahydromethanopterin; 5-Formyl-5,6,7,8-tetrahydromethanopterin; Methane; 3-Phosphonooxypyruvate; Coenzyme M; 2-(Methylthio)ethanesulfonate; 5,10-Methenyltetrahydromethanopterin; L-Malyl-CoA; 5,10-Methylenetetrahydromethanopterin; 5-Methyl-5,6,7,8-tetrahydromethanopterin; Coenzyme B; 5-Amino-6-(1-D-ribitylamino)uracil; Coenzyme M 7-mercaptoheptanoylthreonine-phosphate heterodisulfide; 3-Sulfopyruvate; D-arabino-Hex-3-ulose 6-phosphate; (2R)-O-Phospho-3-sulfolactate; (2R)-3-Sulfolactate; S-(Hydroxymethyl)glutathione; (R)-(Homo)2-citrate; 2-Oxopimelate; 2-Oxosuberate; 7-Oxoheptanoic acid; 7-Mercaptoheptanoic acid; 7-Mercaptoheptanoylthreonine; (-)-threo-Iso(homo)2-citrate; (R)-(Homo)3-citrate; (-)-threo-Iso(homo)3-citrate; 5-Methyl-H4SPT; Tetrahydrosarcinapterin; Coenzyme F420-3; Coenzyme F420-1; Coenzyme F420-0; 7,8-Didemethyl-8-hydroxy-5-deazariboflavin; (2S)-Lactyl-2-diphospho-5'-guanosine; (2S)-2-Phospholactate; cis-(Homo)2-aconitate; cis-(Homo)3-aconitate; gamma-Glutamyltyramine; (5-Formylfuran-3-yl)methyl phosphate; [5-(Aminomethyl)furan-3-yl]methyl phosphate; [5-(Aminomethyl)furan-3-yl]methyl diphosphate; (4-{4-[2-(gamma-L-Glutamylamino)ethyl]phenoxymethyl}furan-2-yl)methanamine; 5-Amino-5-(4-hydroxybenzyl)-6-(D-ribitylimino)-5,6-dihydrouracil; Dehydro coenzyme F420-0; Enolpyruvoyl-2-diphospho-5'-guanosine

[Related pathways]
  Glycolysis / Gluconeogenesis; Pentose phosphate pathway; Glycine, serine and threonine metabolism; Lysine biosynthesis; Glyoxylate and dicarboxylate metabolism; Other carbon fixation pathways; Riboflavin metabolism; Folate biosynthesis; Nitrogen metabolism; Sulfur metabolism
